Citrate cycle (TCA cycle) - Slackia heliotrinireducens
KEGG pathway shi00020
Organism: Slackia heliotrinireducens (Prokaryotes > Bacteria > Actinomycetota > Slackia)
The steps and any description are KEGG's general ones. This genome's genes are matched to them by orthology.
Class: Metabolism > Carbohydrate metabolism

The citrate cycle (TCA cycle, Krebs cycle) is an important aerobic pathway for the final steps of the oxidation of carbohydrates and fatty acids. The cycle starts with acetyl-CoA, the activated form of acetate, derived from glycolysis and pyruvate oxidation for carbohydrates and from beta oxidation of fatty acids. The two-carbon acetyl group in acetyl-CoA is transferred to the four-carbon compound of oxaloacetate to form the six-carbon compound of citrate. In a series of reactions two carbons in citrate are oxidized to CO2 and the reaction pathway supplies NADH for use in the oxidative phosphorylation and other metabolic processes. The pathway also supplies important precursor metabolites including 2-oxoglutarate. At the end of the cycle the remaining four-carbon part is transformed back to oxaloacetate. According to the genome sequence data, many organisms seem to lack genes for the full cycle, but contain genes for specific segments.

## Citrate cycle, first carbon oxidation, oxaloacetate => 2-oxoglutarate (module M00010, complete in this genome)
Step 1: Oxaloacetate + Acetyl-CoA <=> Citrate. Citrate + CoA <=> Acetyl-CoA + H2O + Oxaloacetate (R00351, EC 2.3.3.1, 2.3.3.5). Catalysed by citrate synthase: Shel_28210.
Step 2: Citrate <=> Isocitrate. Citrate <=> cis-Aconitate + H2O (R01325, EC 4.2.1.3). Catalysed by aconitate hydratase: Shel_08420. Then: Isocitrate <=> cis-Aconitate + H2O (R01900, EC 4.2.1.3). Catalysed by aconitate hydratase: Shel_08420. Alternatively: Citrate <=> Isocitrate (R01324, EC 4.2.1.3). Catalysed by aconitate hydratase: Shel_08420.
Step 3: Isocitrate => 2-Oxoglutarate. Isocitrate + NADP+ <=> Oxalosuccinate + NADPH + H+ (R01899, EC 1.1.1.42). Catalysed by isocitrate dehydrogenase: Shel_06080. Then: Oxalosuccinate <=> 2-Oxoglutarate + CO2 (R00268, EC 1.1.1.42). Catalysed by isocitrate dehydrogenase: Shel_06080. Alternatively: Isocitrate + NADP+ <=> 2-Oxoglutarate + CO2 + NADPH + H+ (R00267, EC 1.1.1.42). Catalysed by isocitrate dehydrogenase: Shel_06080.

## Citrate cycle (TCA cycle, Krebs cycle) (module M00009, partly present)
Step 1: Acetyl-CoA + Oxaloacetate <=> Citrate. Reaction R00351 (Shel_28210), as in step 1 of module M00010.
Step 2: Citrate <=> Isocitrate. Reaction R01325 (Shel_08420), as in step 2 of module M00010. Then: Reaction R01900 (Shel_08420), as in step 2 of module M00010. Alternatively: Reaction R01324 (Shel_08420), as in step 2 of module M00010.
Step 3: Isocitrate => 2-Oxoglutarate. Reaction R01899 (Shel_06080), as in step 3 of module M00010. Then: Reaction R00268 (Shel_06080), as in step 3 of module M00010. Alternatively: Reaction R00267 (Shel_06080), as in step 3 of module M00010.
Step 4: 2-Oxoglutarate + Enzyme N6-(lipoyl)lysine => [Dihydrolipoyllysine-residue succinyltransferase] S-succinyldihydrolipoyllysine. Reaction R00621 then R03316 or R01700. No gene is listed for this step.
Step 5: [Dihydrolipoyllysine-residue succinyltransferase] S-succinyldihydrolipoyllysine <=> Succinyl-CoA + Enzyme N6-(dihydrolipoyl)lysine. Reaction R02570. No gene is listed for this step.
Step 6: Enzyme N6-(dihydrolipoyl)lysine <=> Enzyme N6-(lipoyl)lysine. Enzyme N6-(dihydrolipoyl)lysine + NAD+ <=> Enzyme N6-(lipoyl)lysine + NADH + H+ (R07618, EC 1.8.1.4). Catalysed by dihydrolipoyl dehydrogenase: Shel_13830.
* Alternative to steps 4-5: 2-Oxoglutarate <=> Succinyl-CoA. 2 Reduced ferredoxin + Succinyl-CoA + CO2 + 2 H+ <=> 2 Oxidized ferredoxin + 2-Oxoglutarate + CoA (R01197, EC 1.2.7.11, 1.2.7.3). Catalysed by 2-oxoglutarate/2-oxoacid ferredoxin oxidoreductase subunit alpha: Shel_17590; 2-oxoglutarate/2-oxoacid ferredoxin oxidoreductase subunit beta: Shel_17600; 2-oxoglutarate ferredoxin oxidoreductase subunit delta: Shel_17580; 2-oxoglutarate ferredoxin oxidoreductase subunit gamma: Shel_17610.
Step 7: Succinyl-CoA <=> Succinate. Reaction R00405 or R00432 or R00727 or R10343. No gene is listed for this step.
Step 8: Succinate <=> Fumarate. Quinone + Succinate <=> Hydroquinone + Fumarate (R02164, EC 1.3.5.1). Catalysed by succinate dehydrogenase flavoprotein subunit: Shel_03870; succinate dehydrogenase iron-sulfur subunit: Shel_03880, Shel_26930; succinate dehydrogenase cytochrome b subunit: Shel_26920.
Step 9: Fumarate <=> (S)-Malate. (S)-Malate <=> Fumarate + H2O (R01082, EC 4.2.1.2). Catalysed by fumarate hydratase subunit alpha: Shel_16210, Shel_26960; fumarate hydratase subunit beta: Shel_16200, Shel_26950.
Step 10: (S)-Malate => Oxaloacetate. Reaction R00342 or R00361. No gene is listed for this step.

## Further reactions
* Pyruvate <=> Acetyl-CoA. 2 Reduced ferredoxin + Acetyl-CoA + CO2 + 2 H+ <=> 2 Oxidized ferredoxin + Pyruvate + CoA (R01196, EC 1.2.7.1, 1.2.7.11). Catalysed by 2-oxoglutarate/2-oxoacid ferredoxin oxidoreductase subunit alpha: Shel_17590; 2-oxoglutarate/2-oxoacid ferredoxin oxidoreductase subunit beta: Shel_17600; pyruvate-ferredoxin/flavodoxin oxidoreductase: Shel_08510.
* Oxaloacetate => Phosphoenolpyruvate. ATP + Oxaloacetate <=> ADP + Phosphoenolpyruvate + CO2 (R00341, EC 4.1.1.49). Catalysed by phosphoenolpyruvate carboxykinase (ATP): Shel_02560.

## Modules complete in this genome
* Citrate cycle, first carbon oxidation, oxaloacetate => 2-oxoglutarate (M00010)
* Pyruvate oxidation, pyruvate => acetyl-CoA (M00307)
